Organism: Malaciobacter halophilus. Proteins placed by automatic annotation (unreviewed entries).

Other members. Genes: CP960_02865 (A0A2N1J515)

Pathway: L-methionine biosynthesis via salvage pathway (amino-acid biosynthesis) in Malaciobacter halophilus.
